Organism: Physcomitrium patens
Source: MapMan bin assignment (MapMan 3, cosmoss V1.6)

Genes assigned to this bin (4):
Pp1s2_640V6.1, Pp1s4_109V6.1, Pp1s67_113V6.1, Pp1s61_46V6.1

MapMan bin: signalling > receptor kinases > S-locus glycoprotein like
Identifier: 30.2.24
Parent bin: signalling > receptor kinases
